A KEGG organism pathway
Organism: Luteibacter flocculans (Prokaryotes > Bacteria > other Gammaproteobacteria > Luteibacter)
Genes are placed on KEGG's reference pathway by orthology. The organism may not use every step.

Reaction sequence 1 (genes listed for only part of it)
1) L-Tryptophan => L-Formylkynurenine. L-Tryptophan + Oxygen <=> L-Formylkynurenine (R00678, EC 1.13.11.11). Catalysed by tryptophan 2,3-dioxygenase: IM816_14680.
2) L-Formylkynurenine => L-Kynurenine. Reaction R01959. No gene is listed for this step.
3) L-Kynurenine => 3-Hydroxy-L-kynurenine. L-Kynurenine + Oxygen + NADPH + H+ <=> 3-Hydroxy-L-kynurenine + NADP+ + H2O (R01960, EC 1.14.13.9). Catalysed by kynurenine 3-monooxygenase: IM816_07680.
4) 3-Hydroxy-L-kynurenine => 3-Hydroxyanthranilate. 3-Hydroxy-L-kynurenine + H2O <=> 3-Hydroxyanthranilate + L-Alanine (R02668, EC 3.7.1.3). Catalysed by kynureninase: kynU (IM816_11890).
5) 3-Hydroxyanthranilate => 2-Amino-3-carboxymuconate semialdehyde. 3-Hydroxyanthranilate + Oxygen <=> 2-Amino-3-carboxymuconate semialdehyde (R02665, EC 1.13.11.6). Catalysed by 3-hydroxyanthranilate 3,4-dioxygenase: IM816_09670.
6) 2-Amino-3-carboxymuconate semialdehyde => 2-Aminomuconate semialdehyde. 2-Amino-3-carboxymuconate semialdehyde <=> 2-Aminomuconate semialdehyde + CO2 (R04323, EC 4.1.1.45). Catalysed by aminocarboxymuconate-semialdehyde decarboxylase: IM816_11880.
7) 2-Aminomuconate semialdehyde => 2-Aminomuconate. 2-Aminomuconate semialdehyde + NAD+ + H2O <=> 2-Aminomuconate + H+ + NADH (R03889, EC 1.2.1.32). Catalysed by aminomuconate-semialdehyde/2-hydroxymuconate-6-semialdehyde dehydrogenase: IM816_12160.

Further reactions
  3-Hydroxyanthranilate => Cinnavalininate. 2 3-Hydroxyanthranilate + 4 Oxygen <=> Cinnavalininate + 2 Superoxide + 2 Hydrogen peroxide + 2 H+ (R02670, EC 1.11.1.6). Catalysed by catalase: IM816_06655, IM816_07790.
  Indole-3-acetaldehyde => Indole-3-acetate. Indole-3-acetaldehyde + NAD+ + H2O <=> Indole-3-acetate + NADH + H+ (R02678, EC 1.2.1.3). Catalysed by aldehyde dehydrogenase (NAD+): IM816_06295, IM816_12290.
  (Indol-3-yl)acetamide => Indole-3-acetate. (Indol-3-yl)acetamide + H2O <=> Indole-3-acetate + Ammonia (R03096, EC 3.5.1.4). Catalysed by amidase: IM816_06960, IM816_06965.
  L-Formylkynurenine => Formylanthranilate. L-Formylkynurenine + H2O <=> Formylanthranilate + L-Alanine (R03936, EC 3.7.1.3). Catalysed by kynureninase: kynU.
  L-Kynurenine => Anthranilate. L-Kynurenine + H2O <=> Anthranilate + L-Alanine (R00987, EC 3.7.1.3). Catalysed by kynureninase: kynU.
  3-Hydroxykynurenamine => 4,8-Dihydroxyquinoline. 3-Hydroxykynurenamine + Oxygen <=> 4,8-Dihydroxyquinoline + Ammonia + Hydrogen peroxide (R04907, EC 1.4.3.4). Catalysed by monoamine oxidase: IM816_14105, IM816_15090.
  2-Oxoadipate => Glutaryl-CoA. 2-Oxoadipate + CoA + NAD+ <=> Glutaryl-CoA + CO2 + NADH + H+ (R01933, EC 1.2.1.-). Catalysed by dihydrolipoyl dehydrogenase: lpdA (IM816_02365), lpdA (IM816_10800); 2-oxoglutarate dehydrogenase E2 component (dihydrolipoamide succinyltransferase): odhB (IM816_10795).
  Glutaryl-CoA => Crotonoyl-CoA. Glutaryl-CoA + Electron-transferring flavoprotein <=> Crotonoyl-CoA + Reduced electron-transferring flavoprotein + CO2 (R02488, EC 1.3.8.6). Catalysed by glutaryl-CoA dehydrogenase: IM816_12585.
  Crotonoyl-CoA => (S)-3-Hydroxybutanoyl-CoA. (S)-3-Hydroxybutanoyl-CoA <=> Crotonoyl-CoA + H2O (R03026, EC 4.2.1.17). Catalysed by 3-hydroxyacyl-CoA dehydrogenase / enoyl-CoA hydratase / 3-hydroxybutyryl-CoA epimerase: IM816_07385.
  (S)-3-Hydroxybutanoyl-CoA => Acetoacetyl-CoA. (S)-3-Hydroxybutanoyl-CoA + NAD+ <=> Acetoacetyl-CoA + NADH + H+ (R01975, EC 1.1.1.35). Catalysed by 3-hydroxyacyl-CoA dehydrogenase / enoyl-CoA hydratase / 3-hydroxybutyryl-CoA epimerase: IM816_07385.
  Acetoacetyl-CoA => Acetyl-CoA. 2 Acetyl-CoA <=> CoA + Acetoacetyl-CoA (R00238, EC 2.3.1.9). Catalysed by acetyl-CoA C-acetyltransferase: IM816_00795, IM816_12440.
  2-Aminomuconate => gamma-Oxalocrotonate. 2-Aminomuconate + H2O <=> gamma-Oxalocrotonate + Ammonia (R03887, EC 3.5.99.5). Catalysed by 2-aminomuconate deaminase: IM816_12165.
  5-Hydroxykynurenamine => 4,6-Dihydroxyquinoline. 5-Hydroxykynurenamine + H2O + Oxygen <=> 4,6-Dihydroxyquinoline + Ammonia + Hydrogen peroxide + H2O (R04908, EC 1.4.3.4). Catalysed by monoamine oxidase: IM816_14105, IM816_15090.
  Serotonin => 5-Hydroxyindoleacetaldehyde. Serotonin + H2O + Oxygen <=> 5-Hydroxyindoleacetaldehyde + Ammonia + Hydrogen peroxide (R02908, EC 1.4.3.4). Catalysed by monoamine oxidase: IM816_14105, IM816_15090.
  5-Hydroxyindoleacetaldehyde => 5-Hydroxyindoleacetate. 5-Hydroxyindoleacetaldehyde + NAD+ + H2O <=> 5-Hydroxyindoleacetate + H+ + NADH (R04903, EC 1.2.1.3). Catalysed by aldehyde dehydrogenase (NAD+): IM816_06295, IM816_12290.
  Tryptamine => Indole-3-acetaldehyde. Tryptamine + H2O + Oxygen <=> Indole-3-acetaldehyde + Ammonia + Hydrogen peroxide (R02173, EC 1.4.3.4). Catalysed by monoamine oxidase: IM816_14105, IM816_15090.

The pathway described above: Tryptophan metabolism - Luteibacter flocculans
KEGG pathway lfl00380
Class: Metabolism > Amino acid metabolism
